Pyruvate metabolism - Kyrpidia tusciae
KEGG pathway bts00620
Organism: Kyrpidia tusciae (Prokaryotes > Bacteria > Bacilli > Kyrpidia)
The steps and any description are KEGG's general ones. This genome's genes are matched to them by orthology.
Class: Metabolism > Carbohydrate metabolism

## Pyruvate oxidation, pyruvate => acetyl-CoA (module M00307, complete in this genome)
1) Pyruvate + Thiamin diphosphate => 2-(alpha-Hydroxyethyl)thiamine diphosphate. Pyruvate + Thiamin diphosphate <=> 2-(alpha-Hydroxyethyl)thiamine diphosphate + CO2 (R00014, EC 1.2.4.1). Catalysed by pyruvate dehydrogenase E1 component subunit alpha: Btus_0615, Btus_0310, Btus_1583; pyruvate dehydrogenase E1 component subunit beta: Btus_0311, Btus_1584, Btus_0616.
2) 2-(alpha-Hydroxyethyl)thiamine diphosphate + Enzyme N6-(lipoyl)lysine <=> [Dihydrolipoyllysine-residue acetyltransferase] S-acetyldihydrolipoyllysine + Thiamin diphosphate (R03270, EC 1.2.4.1). Catalysed by pyruvate dehydrogenase E1 component subunit alpha: Btus_0615, Btus_0310, Btus_1583; pyruvate dehydrogenase E1 component subunit beta: Btus_0311, Btus_1584, Btus_0616.
3) [Dihydrolipoyllysine-residue acetyltransferase] S-acetyldihydrolipoyllysine <=> Acetyl-CoA + Enzyme N6-(dihydrolipoyl)lysine. Acetyl-CoA + Enzyme N6-(dihydrolipoyl)lysine <=> CoA + [Dihydrolipoyllysine-residue acetyltransferase] S-acetyldihydrolipoyllysine (R02569, EC 2.3.1.12). Catalysed by pyruvate dehydrogenase E2 component (dihydrolipoyllysine-residue acetyltransferase): Btus_2387, Btus_0617, Btus_0312.
- Alternative to steps 1-3: Pyruvate => Acetyl-CoA. Pyruvate + CoA + NAD+ <=> Acetyl-CoA + CO2 + NADH + H+ (R00209, EC 1.2.1.104). Catalysed by pyruvate dehydrogenase E1 component subunit alpha: Btus_0615, Btus_0310, Btus_1583; pyruvate dehydrogenase E1 component subunit beta: Btus_0311, Btus_1584, Btus_0616; dihydrolipoyl dehydrogenase: Btus_0313; pyruvate dehydrogenase E2 component (dihydrolipoyllysine-residue acetyltransferase): Btus_2387, Btus_0617, Btus_0312. Alternatively: 2 Reduced ferredoxin + Acetyl-CoA + CO2 + 2 H+ <=> 2 Oxidized ferredoxin + Pyruvate + CoA (R01196, EC 1.2.7.11). Catalysed by 2-oxoglutarate/2-oxoacid ferredoxin oxidoreductase subunit alpha: Btus_0492; 2-oxoglutarate/2-oxoacid ferredoxin oxidoreductase subunit beta: Btus_0491.
4) Enzyme N6-(dihydrolipoyl)lysine <=> Enzyme N6-(lipoyl)lysine. Enzyme N6-(dihydrolipoyl)lysine + NAD+ <=> Enzyme N6-(lipoyl)lysine + NADH + H+ (R07618, EC 1.8.1.4). Catalysed by dihydrolipoyl dehydrogenase: Btus_0313.

## Further reactions
- Pyruvate <=> Phosphoenolpyruvate. ATP + Pyruvate + Orthophosphate <=> AMP + Phosphoenolpyruvate + Diphosphate (R00206, EC 2.7.9.1). Catalysed by pyruvate, orthophosphate dikinase: Btus_0781.
- Oxaloacetate <=> (S)-Malate. (S)-Malate + NAD+ <=> Oxaloacetate + NADH + H+ (R00342, EC 1.1.1.37). Catalysed by malate dehydrogenase: Btus_2428.
- Phosphoenolpyruvate => Pyruvate. ATP + Pyruvate <=> ADP + Phosphoenolpyruvate (R00200, EC 2.7.1.40). Catalysed by pyruvate kinase: Btus_2430.
- Acetyl phosphate => Acetate. Acetyl phosphate + H2O <=> Acetate + Orthophosphate (R00317, EC 3.6.1.7). Catalysed by acylphosphatase: Btus_1137.
- Acetate <=> Acetyl-CoA. ATP + Acetate + CoA <=> ADP + Acetyl-CoA + Orthophosphate (R00229, EC 6.2.1.13). Catalysed by acetate---CoA ligase (ADP-forming): Btus_1136.
- Acetate <=> Acetyl adenylate. ATP + Acetate <=> Diphosphate + Acetyl adenylate (R00316, EC 6.2.1.1). Catalysed by acetyl-CoA synthetase: Btus_1763, Btus_0598, Btus_0786, Btus_0631, Btus_2082.
- Acetyl adenylate <=> Acetyl-CoA. Acetyl adenylate + CoA <=> AMP + Acetyl-CoA (R00236, EC 6.2.1.1). Catalysed by acetyl-CoA synthetase: Btus_1763, Btus_0598, Btus_0786, Btus_0631, Btus_2082.
- Acetyl-CoA => Acetoacetyl-CoA. 2 Acetyl-CoA <=> CoA + Acetoacetyl-CoA (R00238, EC 2.3.1.9). Catalysed by acetyl-CoA C-acetyltransferase: Btus_3242, Btus_3277.
- Acetyl-CoA => (S)-Malate. (S)-Malate + CoA <=> Acetyl-CoA + H2O + Glyoxylate (R00472, EC 2.3.3.9). Catalysed by malate synthase: Btus_1004, Btus_1005.
- (S)-Malate <=> Pyruvate. (S)-Malate + NAD+ <=> Pyruvate + CO2 + NADH + H+ (R00214, EC 1.1.1.38). Catalysed by malate dehydrogenase (oxaloacetate-decarboxylating): Btus_2435.
- Pyruvate => Oxaloacetate. ATP + Pyruvate + HCO3- <=> ADP + Orthophosphate + Oxaloacetate (R00344, EC 6.4.1.1). Catalysed by pyruvate carboxylase: Btus_1887.
- Acetyl-CoA => Malonyl-CoA. ATP + Acetyl-CoA + HCO3- <=> ADP + Orthophosphate + Malonyl-CoA (R00742, EC 6.4.1.2). Catalysed by acetyl-CoA carboxylase, biotin carboxylase subunit: Btus_0729, Btus_0297; acetyl-CoA carboxylase carboxyl transferase subunit alpha: Btus_2432; acetyl-CoA carboxylase carboxyl transferase subunit beta: Btus_2433; acetyl-CoA carboxylase biotin carboxyl carrier protein: Btus_0298, Btus_0728, Btus_0364.
- Acetyl-CoA => alpha-Isopropylmalate. alpha-Isopropylmalate + CoA <=> Acetyl-CoA + 3-Methyl-2-oxobutanoic acid + H2O (R01213, EC 2.3.3.13). Catalysed by 2-isopropylmalate synthase: Btus_0948.
- (R)-Lactate => Pyruvate. (R)-Lactate + 2 Ferricytochrome c <=> Pyruvate + 2 Ferrocytochrome c + 2 H+ (R00197, EC 1.1.2.4). Catalysed by D-lactate dehydrogenase (cytochrome): Btus_0614.
- Oxaloacetate <=> Phosphoenolpyruvate. ATP + Oxaloacetate <=> ADP + Phosphoenolpyruvate + CO2 (R00341, EC 4.1.1.49). Catalysed by phosphoenolpyruvate carboxykinase (ATP): Btus_2447.
- Phosphoenolpyruvate => Pyruvate. Nucleoside triphosphate + Pyruvate <=> NDP + Phosphoenolpyruvate (R02320, EC 2.7.1.40). Catalysed by pyruvate kinase: Btus_2430.
- (S)-Malate <=> Fumarate. (S)-Malate <=> Fumarate + H2O (R01082, EC 4.2.1.2). Catalysed by fumarate hydratase, class I: Btus_2615; fumarate hydratase, class II: Btus_0510.
- Acetaldehyde <=> Acetyl-CoA. Acetaldehyde + CoA + NAD+ <=> Acetyl-CoA + NADH + H+ (R00228, EC 1.2.1.10). Catalysed by acetaldehyde dehydrogenase: Btus_0968.
- Acetaldehyde <=> Acetate. Acetaldehyde + NAD+ + H2O <=> Acetate + NADH + H+ (R00710, EC 1.2.1.3). Catalysed by aldehyde dehydrogenase (NAD+): Btus_1241, Btus_1063, Btus_2341, Btus_1290.
- Acetaldehyde <=> Acetate. Acetaldehyde + NADP+ + H2O <=> Acetate + NADPH + H+ (R00711, EC 1.2.1.-). Catalysed by aldehyde dehydrogenase: Btus_0847, Btus_1556.
- Ethanol <=> Acetaldehyde. Ethanol + NAD+ <=> Acetaldehyde + NADH + H+ (R00754, EC 1.1.1.1). Catalysed by alcohol dehydrogenase, propanol-preferring: Btus_2038, Btus_1549.
- (R)-S-Lactoylglutathione => (R)-Lactate. (R)-S-Lactoylglutathione + H2O <=> Glutathione + (R)-Lactate (R01736, EC 3.1.2.6). Catalysed by hydroxyacylglutathione hydrolase: Btus_0997, Btus_2287.
- Methylglyoxal <=> (S)-Lactaldehyde. (S)-Lactaldehyde + NADP+ <=> Methylglyoxal + NADPH + H+ (R02260, EC 1.1.1.283). Catalysed by methylglyoxal/glyoxal reductase: Btus_0334.

## Modules complete in this genome
- Pyruvate oxidation, pyruvate => acetyl-CoA (M00307)
